Lysine metabolism in Lactobacillus gastricus PS3
Subsystem of AGORA2 Lactobacillus gastricus PS3, a genome-scale metabolic model of Lactobacillus gastricus PS3, version 2.01. It holds 8 reactions and 8 genes.
Reactions are grouped by the subsystem they have in other AGORA2 strains.

- L-Aspartate 4-semialdehyde + Pyruvate ⇌ 4-hydroxy-tetrahydrodipicolinate + H2O + H+ in the cytoplasm. 4-hydroxy-tetrahydrodipicolinate synthase, encoded by 1144300.3.85.peg.
- 4-hydroxy-tetrahydrodipicolinate + H+ + NADH ⇌ H2O + NAD+ + 2,3,4,5-Tetrahydrodipicolinate in the cytoplasm. 4-hydroxy-tetrahydrodipicolinate reductase, encoded by 1144300.3.84.peg.
- L-glutamate + H2O + H+ + 2,3,4,5-Tetrahydrodipicolinate → LL-2,6-Diaminoheptanedioate + 2-Oxoglutarate in the cytoplasm. L,L-diaminopimelate aminotransferase (irreversible), encoded by 1144300.3.87.peg.
- 2-Oxoglutarate + N6-Acetyl-LL-2,6-diaminoheptanedioate ⇌ N Acetyl L 2 amino 6 oxopimelate + L-glutamate in the cytoplasm. Acetyl-L,L-diaminopimelate aminotransferase (EC 2.6.1.-), encoded by 1144300.3.86.peg.
- 2,3-Dihydrodipicolinate + H+ + NADPH ⇌ NADP+ + 2,3,4,5-Tetrahydrodipicolinate in the cytoplasm. Dihydrodipicolinate reductase (NADPH), reversible (EC 1.3.1.26), no gene assigned.
- N2-Acetyl-L-aminoadipyl-delta-phosphate + NADPH → N2-Acetyl-L-aminoadipate semialdehyde + NADP+ + phosphate in the cytoplasm. Lysine biosynthesis AAA pathway 2/AcetylCoA to Lysine, encoded by g.24613.CDS.1692.
- H2O + N6-Acetyl-LL-2,6-diaminoheptanedioate → LL-2,6-Diaminoheptanedioate + Acetate in the cytoplasm. N-acetyl-L,L-diaminopimelate deacetylase irreversible, encoded by 1144300.3.90_17.peg.
- meso-2,6-Diaminoheptanedioate + H+ → CO2 + L-lysine in the cytoplasm. diaminopimelate decarboxylase (EC 4.1.1.20), encoded by 1144300.3.1428_21.peg or 1144300.3.703_21.peg.